One subsystem of Gut microbiome atlas model msp_0701, a genome-scale metabolic model of unclassified Pseudoflavonifractor (metagenomic species pangenome msp_0701): 13 reactions.
The model file names no subsystems; reactions are grouped by the subsystem or pathway that their identifiers have in BiGG, VMH, KEGG or MetaCyc, so a group may be only a fragment of its pathway.

1. Glycerol:NAD+ oxidoreductase, EC 1.1.1.1, 1.1.1.2, 1.1.1.21, 1.1.1.72
   NADH + H+ + D-Glyceraldehyde => NAD + Glycerol  (cytosol)

2. ATP:glycerol 3-phosphotransferase, EC 2.7.1.30
   ATP + Glycerol => ADP + Glycerol-3-phosphate  (cytosol)

3. acyl-CoA:sn-glycerol-3-phosphate 1-O-acyltransferase, EC 2.3.1.15
   Glycerol-3-phosphate + Acyl-CoA => CoA + 1-Acyl-sn-glycerol 3-phosphate  (cytosol)

4. 1-acylglycerol-3-phosphate O-acyltransferase, EC 2.3.1.51
   1-Acyl-sn-glycerol 3-phosphate + Acyl-CoA => CoA + 1,2-diacyl-sn-glycerol 3-phosphate  (cytosol)

5. Glycerol:NADP+ oxidoreductase, EC 1.1.1.1, 1.1.1.2, 1.1.1.21, 1.1.1.72
   NADPH + H+ + D-Glyceraldehyde => NADP + Glycerol  (cytosol)

6. propane-1,3-diol:NAD+ 1-oxidoreductase, EC 1.1.1.202
   NADH + H+ + 3-Hydroxypropanal => NAD + 1,3-Propanediol  (cytosol)

7. Digalactosyl-diacylglycerol galactohydrolase, EC 3.2.1.22
   H2O + DGDG => Galactose + MGDG  (cytosol)

8. Glycerol-ester acylhydrolase, EC 3.1.1.23, 3.1.1.79
   H2O + Glyceride => Carboxylic acid + H+ + Glycerol  (cytosol)

9. ATP:1,2-diacylglycerol 3-phosphotransferase, EC 2.7.1.107
   ATP + 1,2-Diacyl-sn-glycerol => ADP + 1,2-diacyl-sn-glycerol 3-phosphate  (cytosol)

10. 1,2-Diacyl-sn-glycerol acylhydrolase, EC 3.1.1.3, 3.1.1.79
   H2O + 1,2-Diacyl-sn-glycerol => Carboxylic acid + H+ + Glyceride  (cytosol)

11. UDPglucose:1,2-diacylglycerol 3-D-glucosyltransferase, EC 2.4.1.157
   UDP-glucose + 1,2-Diacyl-sn-glycerol <=> UDP + Glcbeta1->3acyl2Gro  (cytosol)

12. Diglucosyl diacylglycerol synthase, EC 2.4.1.-
   UDP-glucose + Glcbeta1->3acyl2Gro <=> UDP + Diglucosyl-diacylglycerol  (cytosol)

13. Phosphatidylglycerol:membrane-derived-oligosaccharide-D-glucose, EC 2.7.8.20
   Phosphatidylglycerol + Diglucosyl-diacylglycerol <=> 1,2-Diacyl-sn-glycerol + Glycerophosphoglycoglycerolipid  (cytosol)

Subsystem: Glycerolipid metabolism